Adenosylcobalamin biosynthesis in Stieleria marina

Class: Cofactor biosynthesis. Proteins placed by automatic annotation (unreviewed entries).

Sub-pathway: adenosylcobalamin from cob(II)yrinate a,c-diamide
Step 2 of 7: corrinoid adenosyltransferase (EC 2.5.1.17). Genes: yvqK (K239x_06870, A0A517NNN7)
  2 cob(II)yrinate a,c diamide + reduced [electron-transfer flavoprotein] + 2 ATP = 2 adenosylcob(III)yrinate a,c-diamide + 2 triphosphate + oxidized [electron-transfer flavoprotein] + 3 H(+) [RHEA:11528]
  2 cob(II)alamin + reduced [electron-transfer flavoprotein] + 2 ATP = 2 adenosylcob(III)alamin + 2 triphosphate + oxidized [electron-transfer flavoprotein] + 3 H(+) [RHEA:28671]
